Organism: Olea europaea
Source: MapMan bin assignment (PLAZA 5.0)

Component SMU2 (2):
Oeu041809.2, Oeu000275.2

MapMan bin: RNA processing > pre-mRNA splicing > spliceosome-associated non-snRNP factor activities > SMU splicing factor complex
Identifier: 16.2.6.10
Parent bin: RNA processing > pre-mRNA splicing > spliceosome-associated non-snRNP factor activities
Child terms with annotated genes: RNA processing > pre-mRNA splicing > spliceosome-associated non-snRNP factor activities > SMU splicing factor complex > component SMU2 (2)
